Streptomycin biosynthesis - Arcanobacterium haemolyticum
KEGG pathway ahe00521
Organism: Arcanobacterium haemolyticum (Prokaryotes > Bacteria > Actinomycetota > Arcanobacterium)
The steps and any description are KEGG's general ones. This genome's genes are matched to them by orthology.
Class: Metabolism > Biosynthesis of other secondary metabolites

dTDP-L-Rha biosynthesis, Glc-1P => dTDP-L-Rha (module M00793, complete in this genome)
1) D-Glucose 1-phosphate => dTDP-glucose. dTTP + D-Glucose 1-phosphate <=> Diphosphate + dTDP-glucose (R02328, EC 2.7.7.24). Catalysed by glucose-1-phosphate thymidylyltransferase: Arch_0093.
2) dTDP-glucose => dTDP-4-oxo-6-deoxy-D-glucose. dTDP-glucose <=> dTDP-4-oxo-6-deoxy-D-glucose + H2O (R06513, EC 4.2.1.46). Catalysed by dTDP-glucose 4,6-dehydratase: Arch_0067.
3) dTDP-4-oxo-6-deoxy-D-glucose <=> dTDP-4-dehydro-beta-L-rhamnose (R06514, EC 5.1.3.13). Catalysed by dTDP-4-dehydrorhamnose 3,5-epimerase: Arch_0089.
4) dTDP-4-dehydro-beta-L-rhamnose => dTDP-L-rhamnose. dTDP-L-rhamnose + NADP+ <=> dTDP-4-dehydro-beta-L-rhamnose + NADPH + H+ (R02777, EC 1.1.1.133). Catalysed by dTDP-4-dehydrorhamnose reductase: Arch_0086.

Further reactions
* D-Glucose 1-phosphate <=> D-Glucose 6-phosphate (R08639, EC 5.4.2.2). Catalysed by phosphoglucomutase: Arch_0131.
* D-Glucose 6-phosphate <=> 1D-myo-Inositol 3-phosphate (R07324, EC 5.5.1.4). Catalysed by myo-inositol-1-phosphate synthase: Arch_0182.
* 1D-myo-Inositol 3-phosphate => myo-Inositol. 1D-myo-Inositol 3-phosphate + H2O <=> myo-Inositol + Orthophosphate (R01187, EC 3.1.3.25). Catalysed by myo-inositol-1(or 4)-monophosphatase: Arch_0546.
* myo-Inositol => 2,4,6/3,5-Pentahydroxycyclohexanone. myo-Inositol + NAD+ <=> 2,4,6/3,5-Pentahydroxycyclohexanone + NADH + H+ (R01183, EC 1.1.1.18). Catalysed by myo-inositol 2-dehydrogenase / D-chiro-inositol 1-dehydrogenase: Arch_0042.
* D-Glucose => D-Glucose 6-phosphate. ATP + D-Glucose <=> ADP + D-Glucose 6-phosphate (R00299, EC 2.7.1.2). Catalysed by glucokinase: Arch_0056, Arch_0330.

Modules complete in this genome
* dTDP-L-Rha biosynthesis, Glc-1P => dTDP-L-Rha (M00793)
